AGORA2 Eggerthella lenta 28B: Vitamin B2 metabolism
Organism: Eggerthella lenta 28B
4 reactions and 8 genes.

- ATP + GTP → AMP + Guanosine 3-diphosphate 5-triphosphate + H+ in the cytosol. GTP diphosphokinase (EC 2.7.6.5), encoded by (Eggerthella_lenta_28B.CDS.1026_CDS or Eggerthella_lenta_28B.CDS.1026) or (Eggerthella_lenta_28B.CDS.2882 or Eggerthella_lenta_28B.CDS.2882_CDS).
- H2O + NMN → phosphate + N-Ribosylnicotinamide in the cytosol. 5-Nucleotidase (dTMP) (EC 3.1.3.35, 3.1.3.5, 3.1.3.89), encoded by Eggerthella_lenta_28B.CDS.2426_CDS or Eggerthella_lenta_28B.CDS.2426.
- ATP + Riboflavin → ADP + FMN + H+ in the cytosol. Riboflavin Kinase (EC 2.7.1.26), encoded by (Eggerthella_lenta_28B.CDS.1910 or Eggerthella_lenta_28B.CDS.1910_CDS) and (Eggerthella_lenta_28B.CDS.1910_CDS or Eggerthella_lenta_28B.CDS.1910).
- ATP + FMN + H+ → FAD + Diphosphate in the cytosol. FMN Adenylyltransferase (EC 2.7.7.2), encoded by (Eggerthella_lenta_28B.CDS.1910_CDS or Eggerthella_lenta_28B.CDS.1910) and (Eggerthella_lenta_28B.CDS.1910_CDS or Eggerthella_lenta_28B.CDS.1910).